Chlorella Ohadii GEM (fayazsoleymani/c_ohadii_GEM): thiazole biosynthesis II (aerobic bacteria)
Organism: Chlorella ohadii
3 reactions and 3 genes.

reaction | equation | compartment | EC | gene rule | PMID
RXN-8990: PLP-dependent decarboxylase;phenylacetaldehyde synthase | oxygen + H2O + H+ + L-phenylalanine → ammonium + CO2 + hydrogen peroxide + phenylacetaldehyde | cytoplasm | 4.1.1.109 | KAI7846406.1 | -
RXN-19299: nicotinate-nucleotide--5-hydroxybenzimidazole phosphoribosyltransferase | 5-hydroxybenzimidazole + beta-nicotinate D-ribonucleotide → 5-hydroxybenzimidazole ribotide phosphate + nicotinate + H+ | cytoplasm | 2.4.2.21 | KAI7843044.1 | -
RXN-7947: capsanthin synthase | antheraxanthin → capsanthin | cytoplasm | 5.3.99.8 | KAI7844238.1 | -